Organism: Heterocephalus glaber
Source: Rat Genome Database Pathway Ontology annotations
Evidence codes: ISO sequence orthology

Genes annotated directly (22):
- Cdk5 (cyclin dependent kinase 5): ISO PMID:21927600
- Csnk1a1 (casein kinase 1 alpha 1): ISO PMID:21927600
- Drd1 (dopamine receptor D1): ISO PMID:17314300; ISO PMID:25671228
- Drd2 (dopamine receptor D2): ISO PMID:12121979; ISO PMID:25671228
- Drd3 (dopamine receptor D3): ISO PMID:16490190
- Drd4 (dopamine receptor D4): ISO PMID:17314300
- Drd5 (dopamine receptor D5): ISO PMID:25671228
- Ppp1ca (protein phosphatase 1 catalytic subunit alpha): ISO PMID:21927600
- Ppp1cb (protein phosphatase 1 catalytic subunit beta): ISO PMID:21927600
- Ppp1cc (protein phosphatase 1 catalytic subunit gamma): ISO PMID:21927600
- Ppp1r1b (protein phosphatase 1 regulatory inhibitor subunit 1B): ISO PMID:21303898
- Ppp2ca (protein phosphatase 2 catalytic subunit alpha): ISO PMID:21927600
- Ppp2cb (protein phosphatase 2 catalytic subunit beta): ISO PMID:21927600
- Ppp2r3a (protein phosphatase 2 regulatory subunit B''alpha): ISO PMID:21927600
- Ppp2r5d (protein phosphatase 2 regulatory subunit B'delta): ISO PMID:21927600
- Ppp3ca (protein phosphatase 3 catalytic subunit alpha): ISO PMID:21927600
- Ppp3cb (protein phosphatase 3 catalytic subunit beta): ISO PMID:21927600
- Ppp3cc (protein phosphatase 3 catalytic subunit gamma): ISO PMID:21927600
- Prkaca (protein kinase cAMP-activated catalytic subunit alpha): ISO PMID:21927600
- Prkacb (protein kinase cAMP-activated catalytic subunit beta): ISO PMID:21927600
- Ptpn5 (protein tyrosine phosphatase non-receptor type 5): ISO PMID:21303898
- Src (SRC proto-oncogene, non-receptor tyrosine kinase): ISO PMID:16529858

Further genes annotated to more specific terms (19):
Adcy2 Adcy5 Arrb1 Arrb2 Gnai2 Gnal Gnao1 Gnb1 Gng12 Grk2 Grk3 Grk5 Grk6 LOC101716905 Rgs2 Rgs4 Rgs7 Rgs7bp Rgs9

Pathway: dopamine signaling pathway
Dopamine signaling plays important roles in processes such as motivation, learning and movement. It also plays several roles in the periphery as a modulator of renal, cardiovascular and endocrine systems. Dopamine signals to a family of at least 5 receptors that are classified into two subfamilies that couple to distinct G proteins to elicit diverse downstream events. Deregulation of the pathway has been implicated in several neuropsychiatric and neurological disorders.
Identifier: PW:0000394
Parent terms: is a neuron-to-neuron signaling pathway via the chemical synapse; is a catecholamine signaling pathway; is a chemical compound signaling pathway
Child terms with annotated genes: dopamine signaling pathway via D1 family of receptors (20); dopamine signaling pathway via D2 family of receptors (17)
